# Nicotine addiction - Sus scrofa (pig)
KEGG pathway ssc05033
Organism: Sus scrofa (pig) (Eukaryotes > Animals > Mammals > Artiodactyla)
Projected from a reference pathway through KEGG orthologs, so not all of it need apply to this organism.
Class: Human Diseases > Substance dependence

Nicotine is one of the main psychoactive ingredients in tobacco that contributes to the harmful tobacco smoking habit. A common feature of addictive drugs, including nicotine, is that they increase dopamine (DA) release in the nucleus accumbens (NAc). The principal dopaminergic projections to NAc arise from neurons in the ventral tegmental area (VTA). In the VTA, alpha6- and alpha4beta2-containing nAChRs (alpha6*-AChRs and alpha4beta2*-AChRs, respectively) are located on GABAergic terminals and provide inhibitory inputs onto DAergic neuons, while alpha7*-nAChRs are located on glutamatergic terminals and activation of these receptors enhances glutamate release and increases excitability of DAergic neurons. Nicotine acts as an agonist to activate and desensitize these nicotinic acetylcholine receptors (nAChRs). After a short exposure to nicotine, alpha6*- and alpha4beta2*- nAChRs on GABAergic afferents are desensitized, decreasing GABA release and decreasing local inhibition of DA neurons. But the alpha7*-nAChRs on glutamatergic afferents remain active and enhance glutamate excitation of the DA neurons, leading to increased DA release in the NAc -and so facilitate the reinforcing effects of nicotine.

[Interactions and regulation (reference wiring, genes placed by orthology)]
  Acetylcholine activates CHRNA6.
  Nicotine binds CHRNA6.
  4-Aminobutanoate activates GABRA1 group (GABRA1, GABRA6, GABRA3, GABRA5, GABRA2, GABRA4, GABRB2, GABRB1, GABRB3, GABRG2, GABRG1, GABRG3, GABRD, GABRE, GABRQ, GABRP, GABRR1, GABRR2, GABRR3).
  Acetylcholine activates CHRNA4/CHRNB2.
  Nicotine binds CHRNA4/CHRNB2.
  Acetylcholine activates CHRNA7.
  Nicotine activates CHRNA7.
  L-Glutamate activates GRIN1 group (GRIN1, GRIN2A, GRIN2B, GRIN2C, GRIN2D, GRIN3A, GRIN3B) and GRIA1 group (GRIA1, GRIA2, GRIA3, GRIA4).

[Genes]
  CACNA1A (100525387): LOW QUALITY PROTEIN: voltage-dependent P/Q-type calcium channel subunit alpha-1A [K04344]
  CHRNA4 (110257409): neuronal acetylcholine receptor subunit alpha-4 [K04806]
  CHRNA6 (100622106): neuronal acetylcholine receptor subunit alpha-6 [K04808]
  CHRNA7 (100415931): neuronal acetylcholine receptor subunit alpha-7 [K04809]
  CHRNB2 (100516491): neuronal acetylcholine receptor subunit beta-2 [K04813]
  CACNA1B (102164336): LOW QUALITY PROTEIN: voltage-dependent N-type calcium channel subunit alpha-1B [K04849]
  GABRA1 (100516706): LOW QUALITY PROTEIN: gamma-aminobutyric acid receptor subunit alpha-1 [K05175]
  GABRA6 (100516885): gamma-aminobutyric acid receptor subunit alpha-6 isoform X1 [K05175]
  GABRA3 (100517926): gamma-aminobutyric acid receptor subunit alpha-3 isoform X1 [K05175]
  GABRA5 (100520472): gamma-aminobutyric acid receptor subunit alpha-5 isoform X1 [K05175]
  GABRA2 (100622617): gamma-aminobutyric acid receptor subunit alpha-2 isoform X2 [K05175]
  GABRA4 (100622712): gamma-aminobutyric acid receptor subunit alpha-4 isoform X2 [K05175]
  GABRB2 (100517063): gamma-aminobutyric acid receptor subunit beta-2 isoform X1 [K05181]
  GABRB1 (100623822): gamma-aminobutyric acid receptor subunit beta-1 [K05181]
  GABRB3 (100625548): gamma-aminobutyric acid receptor subunit beta-3 isoform X1 [K05181]
  GABRD (100623754): gamma-aminobutyric acid receptor subunit delta [K05184]
  GABRE (100516716): gamma-aminobutyric acid receptor subunit epsilon isoform X1 [K05185]
  GABRG2 (100516405): gamma-aminobutyric acid receptor subunit gamma-2 isoform X1 [K05186]
  GABRG1 (100517042): gamma-aminobutyric acid receptor subunit gamma-1 [K05186]
  GABRG3 (100625298): gamma-aminobutyric acid receptor subunit gamma-3 [K05186]
  GABRP (100525792): gamma-aminobutyric acid receptor subunit pi isoform X1 [K05189]
  GABRR1 (100153555): LOW QUALITY PROTEIN: gamma-aminobutyric acid receptor subunit rho-1 [K05190]
  GABRR2 (100522289): gamma-aminobutyric acid receptor subunit rho-2 [K05190]
  GABRR3 (110256449): gamma-aminobutyric acid receptor subunit rho-3 [K05190]
  GABRQ (100153018): gamma-aminobutyric acid receptor subunit theta [K05192]
  GRIA1 (100623647): glutamate receptor 1 isoform X1 [K05197]
  GRIA2 (100622950): glutamate receptor 2 isoform X2 [K05198]
  GRIA3 (100519996): glutamate receptor 3 isoform X2 [K05199]
  GRIA4 (100524886): glutamate receptor 4 isoform X3 [K05200]
  GRIN1 (397440): glutamate receptor ionotropic, NMDA 1 isoform X1 [K05208]
  GRIN2A (100736832): glutamate receptor ionotropic, NMDA 2A isoform X1 [K05209]
  GRIN2B (100626022): glutamate receptor ionotropic, NMDA 2B [K05210]
  GRIN2C (100515684): LOW QUALITY PROTEIN: glutamate receptor ionotropic, NMDA 2C [K05211]
  GRIN2D (100521797): LOW QUALITY PROTEIN: glutamate receptor ionotropic, NMDA 2D [K05212]
  GRIN3A (100153054): glutamate receptor ionotropic, NMDA 3A isoform X1 [K05213]
  GRIN3B (100623799): glutamate receptor ionotropic, NMDA 3B [K05214]
  SLC17A7 (100514772): vesicular glutamate transporter 1 [K12302]
  SLC17A6 (100519886): vesicular glutamate transporter 2 isoform X1 [K12302]
  SLC17A8 (100526221): LOW QUALITY PROTEIN: vesicular glutamate transporter 3 [K12302]
  SLC32A1 (100517013): vesicular inhibitory amino acid transporter [K15015]
